# Cell cycle organisation > mitosis and meiosis > metaphase to anaphase transition > Anaphase-Promoting Complex/Cyclosome (APC/C)-dependent ubiquitination > APC/C E3 ubiquitin protein ligase complex > catalytic core subcomplex

Organism: Pisum sativum
Source: MapMan bin assignment (PLAZA 5.0)

Cell cycle organisation > mitosis and meiosis > metaphase to anaphase transition > Anaphase-Promoting Complex/Cyclosome (APC/C)-dependent ubiquitination > APC/C E3 ubiquitin protein ligase complex > catalytic core subcomplex > scaffold component APC2 (1):
- Psat7g160080

Cell cycle organisation > mitosis and meiosis > metaphase to anaphase transition > Anaphase-Promoting Complex/Cyclosome (APC/C)-dependent ubiquitination > APC/C E3 ubiquitin protein ligase complex > catalytic core subcomplex > component APC10 (1):
- Psat4g094240

Identifier: 13.3.3.1.1.3
Parent bin: Cell cycle organisation > mitosis and meiosis > metaphase to anaphase transition > Anaphase-Promoting Complex/Cyclosome (APC/C)-dependent ubiquitination > APC/C E3 ubiquitin protein ligase complex
Child terms with annotated genes: Cell cycle organisation > mitosis and meiosis > metaphase to anaphase transition > Anaphase-Promoting Complex/Cyclosome (APC/C)-dependent ubiquitination > APC/C E3 ubiquitin protein ligase complex > catalytic core subcomplex > scaffold component APC2 (1); Cell cycle organisation > mitosis and meiosis > metaphase to anaphase transition > Anaphase-Promoting Complex/Cyclosome (APC/C)-dependent ubiquitination > APC/C E3 ubiquitin protein ligase complex > catalytic core subcomplex > component APC10 (1)
